Peptide metabolism in Alloprevotella sp. oral taxon 473
Subsystem of Prevotella sp oral taxon 473 str F0040 (ModelSEED/AGORA2_models), a genome-scale metabolic model of Alloprevotella sp. oral taxon 473. It holds 15 reactions and 4 genes.
The model file names no subsystems; reactions are grouped by the subsystem or pathway that their identifiers have in BiGG, VMH, KEGG or MetaCyc, so a group may be only a fragment of its pathway.

1. Hydrolysis of L-alanyl-L-aspartate, EC 3.4.11.23
   L-alanyl-L-aspartate + H2O <=> L-alanine + L-aspartate  (cytoplasm)
   Genes: HMPREF9999_RS08390 or HMPREF9999_RS06695 or HMPREF9999_RS06495 or HMPREF9999_RS05310
   MetaNetX MNXR63966

2. Hydrolysis of L-alanyl-L-glutamine, EC 3.4.11.23
   L-alanyl-L-glutamine + H2O <=> L-alanine + L-glutamine  (cytoplasm)
   Genes: HMPREF9999_RS08390 or HMPREF9999_RS06695 or HMPREF9999_RS05310 or HMPREF9999_RS06495
   MetaNetX MNXR63967

3. Hydrolysis of L-alanyl-L-glutamate, EC 3.4.11.23
   L-alanyl-L-glutamate + H2O <=> L-alanine + L-glutamate  (cytoplasm)
   Genes: HMPREF9999_RS08390 or HMPREF9999_RS06695 or HMPREF9999_RS05310 or HMPREF9999_RS06495
   MetaNetX MNXR46338

4. Hydrolysis of L-alanylglycine, EC 3.4.11.23
   L-alanylglycine + H2O <=> L-alanine + Glycine  (cytoplasm)
   Genes: HMPREF9999_RS08390 or HMPREF9999_RS06695 or HMPREF9999_RS06495 or HMPREF9999_RS05310
   MetaNetX MNXR63968

5. Hydrolysis of L-alanyl-L-histidine, EC 3.4.11.23
   L-alanyl-L-histidine + H2O <=> L-alanine + L-histidine  (cytoplasm)
   Genes: HMPREF9999_RS08390 or HMPREF9999_RS06695 or HMPREF9999_RS06495 or HMPREF9999_RS05310
   MetaNetX MNXR63969

6. Hydrolysis of L-alanyl-L-leucine, EC 3.4.11.23
   L-alanyl-L-leucine + H2O <=> L-alanine + L-leucine  (cytoplasm)
   Genes: HMPREF9999_RS06695 or HMPREF9999_RS08390 or HMPREF9999_RS06495 or HMPREF9999_RS05310
   MetaNetX MNXR14387

7. Hydrolysis of L-alanyl-L-threonine, EC 3.4.11.23
   L-alanyl-L-threonine + H2O <=> L-alanine + L-threonine  (cytoplasm)
   Genes: HMPREF9999_RS06695 or HMPREF9999_RS08390 or HMPREF9999_RS05310 or HMPREF9999_RS06495
   MetaNetX MNXR80879

8. Hydrolysis of L-methionyl-L-alanine, EC 3.4.11.23
   H2O + L-methionyl-L-alanine <=> L-alanine + L-methionine  (cytoplasm)
   Genes: HMPREF9999_RS06695 or HMPREF9999_RS08390 or HMPREF9999_RS06495 or HMPREF9999_RS05310
   MetaNetX MNXR80876

9. Hydrolysis of Glycyl-L-methionine, EC 3.4.11.23
   Glycyl-L-methionine + H2O <=> Glycine + L-methionine  (cytoplasm)
   Genes: HMPREF9999_RS08390 or HMPREF9999_RS06695 or HMPREF9999_RS05310 or HMPREF9999_RS06495
   MetaNetX MNXR63965

10. Hydrolysis of Glycyl-L-asparagine, EC 3.4.11.23
   Glycyl-L-asparagine + H2O <=> L-asparagine + Glycine  (cytoplasm)
   Genes: HMPREF9999_RS06695 or HMPREF9999_RS08390 or HMPREF9999_RS06495 or HMPREF9999_RS05310
   MetaNetX MNXR63971

11. Hydrolysis of Glycyl-L-aspartate, EC 3.4.11.23
   Glycyl-L-aspartate + H2O <=> L-aspartate + Glycine  (cytoplasm)
   Genes: HMPREF9999_RS06695 or HMPREF9999_RS08390 or HMPREF9999_RS05310 or HMPREF9999_RS06495
   MetaNetX MNXR63975

12. Hydrolysis of Glycyl-L-glutamine, EC 3.4.11.23
   Glycyl-L-glutamine + H2O <=> L-glutamine + Glycine  (cytoplasm)
   Genes: HMPREF9999_RS08390 or HMPREF9999_RS06695 or HMPREF9999_RS05310 or HMPREF9999_RS06495
   MetaNetX MNXR63972

13. Hydrolysis of Glycyl-L-glutamate, EC 3.4.11.23
   Glycyl-L-glutamate + H2O <=> L-glutamate + Glycine  (cytoplasm)
   Genes: HMPREF9999_RS06695 or HMPREF9999_RS08390 or HMPREF9999_RS05310 or HMPREF9999_RS06495
   MetaNetX MNXR63973

14. Hydrolysis of Glycyl-L-tyrosine, EC 3.4.11.23
   Glycyl-L-tyrosine + H2O <=> Glycine + L-tyrosine  (cytoplasm)
   Genes: HMPREF9999_RS06695 or HMPREF9999_RS08390 or HMPREF9999_RS06495 or HMPREF9999_RS05310
   MetaNetX MNXR29607

15. Gly-Cys aminopeptidase
   Gly-Cys + H2O => L-cysteine + Glycine  (cytoplasm)
   Genes: HMPREF9999_RS08390 or HMPREF9999_RS06695 or HMPREF9999_RS05310 or HMPREF9999_RS06495
   MetaNetX MNXR29604

Genes: HMPREF9999_RS08390, HMPREF9999_RS06695, HMPREF9999_RS06495, HMPREF9999_RS05310